Organism: Streptomyces malaysiense. Proteins placed by automatic annotation (unreviewed entries).

Member: D-alanine--D-alanine ligase (EC 6.3.2.4). Genes: ddl (VT52_002945, A0A1J4Q7U8)
  2 D-alanine + ATP = D-alanyl-D-alanine + ADP + phosphate + H(+) [RHEA:11224]
Member: UDP-N-acetylmuramate dehydrogenase (EC 1.3.1.98). Genes: murB (VT52_019170, A0A1J4Q112)
  UDP-N-acetyl-alpha-D-muramate + NADP(+) = UDP-N-acetyl-3-O-(1-carboxyvinyl)-alpha-D-glucosamine + NADPH + H(+) [RHEA:12248]
Member: UDP-N-acetylmuramoyl-L-alanine--D-glutamate ligase (EC 6.3.2.9). Genes: murD (VT52_000865, A0A1J4Q9Z2)
  UDP-N-acetyl-alpha-D-muramoyl-L-alanine + D-glutamate + ATP = UDP-N-acetyl-alpha-D-muramoyl-L-alanyl-D-glutamate + ADP + phosphate + H(+) [RHEA:16429]
Member: UDP-N-acetylglucosamine 1-carboxyvinyltransferase (EC 2.5.1.7). Genes: murA (VT52_026340, A0A1J4PXL0)
  phosphoenolpyruvate + UDP-N-acetyl-alpha-D-glucosamine = UDP-N-acetyl-3-O-(1-carboxyvinyl)-alpha-D-glucosamine + phosphate [RHEA:18681]
Member: UDP-N-acetylmuramate--L-alanine ligase (EC 6.3.2.8). Genes: murC (VT52_011155, A0A1J4Q3G0)
  UDP-N-acetyl-alpha-D-muramate + L-alanine + ATP = UDP-N-acetyl-alpha-D-muramoyl-L-alanine + ADP + phosphate + H(+) [RHEA:23372]
Member: UDP-N-acetylmuramoyl-L-alanyl-D-glutamate--2,6-diaminopimelate ligase (EC 6.3.2.13). Genes: murE (VT52_000880, A0A1J4QB75)
  UDP-N-acetyl-alpha-D-muramoyl-L-alanyl-D-glutamate + meso-2,6-diaminopimelate + ATP = UDP-N-acetyl-alpha-D-muramoyl-L-alanyl-gamma-D-glutamyl-meso-2,6-diaminopimelate + ADP + phosphate + H(+) [RHEA:23676]
Member: UDP-N-acetylmuramoyl-tripeptide--D-alanyl-D-alanine ligase (EC 6.3.2.10). Genes: murF (VT52_000875, A0A1J4QAA0)
  D-alanyl-D-alanine + UDP-N-acetyl-alpha-D-muramoyl-L-alanyl-gamma-D-glutamyl-meso-2,6-diaminopimelate + ATP = UDP-N-acetyl-alpha-D-muramoyl-L-alanyl-gamma-D-glutamyl-meso-2,6-diaminopimeloyl-D-alanyl-D-alanine + ADP + phosphate + H(+) [RHEA:28374]
Member: phospho-N-acetylmuramoyl-pentapeptide-transferase (EC 2.7.8.13). Genes: mraY (VT52_000870, A0A1J4Q7Y2)
  UDP-N-acetyl-alpha-D-muramoyl-L-alanyl-gamma-D-glutamyl-meso-2,6-diaminopimeloyl-D-alanyl-D-alanine + di-trans,octa-cis-undecaprenyl phosphate = di-trans,octa-cis-undecaprenyl diphospho-N-acetyl-alpha-D-muramoyl-L-alanyl-D-glutamyl-meso-2,6-diaminopimeloyl-D-alanyl-D-alanine + UMP [RHEA:28386]
Member: undecaprenyldiphospho-muramoylpentapeptide beta-N-acetylglucosaminyltransferase (EC 2.4.1.227). Genes: murG (VT52_000855, A0A1J4Q8E5)
  di-trans,octa-cis-undecaprenyl diphospho-N-acetyl-alpha-D-muramoyl-L-alanyl-D-glutamyl-meso-2,6-diaminopimeloyl-D-alanyl-D-alanine + UDP-N-acetyl-alpha-D-glucosamine = di-trans,octa-cis-undecaprenyl diphospho-[N-acetyl-alpha-D-glucosaminyl-(1->4)]-N-acetyl-alpha-D-muramoyl-L-alanyl-D-glutamyl-meso-2,6-diaminopimeloyl-D-alanyl-D-alanine + UDP + H(+) [RHEA:31227]
Member: lipid II isoglutaminyl synthase (glutamine-hydrolyzing) (EC 6.3.5.13); glutaminase (EC 3.5.1.2). Genes: gatD (VT52_022805, A0A1J4PZH3)
  beta-D-GlcNAc-(1->4)-Mur2Ac(oyl-L-Ala-gamma-D-Glu-L-Lys-D-Ala-D-Ala)-di-trans,octa-cis-undecaprenyl diphosphate + L-glutamine + ATP + H2O = beta-D-GlcNAc-(1->4)-Mur2Ac(oyl-L-Ala-D-isoglutaminyl-L-Lys-D-Ala-D-Ala)-di-trans,octa-cis-undecaprenyl diphosphate + L-glutamate + ADP + phosphate + H(+) [RHEA:57928]
  L-glutamine + H2O = L-glutamate + NH4(+) [RHEA:15889]
Member: lipid II isoglutaminyl synthase (glutamine-hydrolyzing) (EC 6.3.5.13). Genes: murT (VT52_022800, A0A1J4PZ36)
  beta-D-GlcNAc-(1->4)-Mur2Ac(oyl-L-Ala-gamma-D-Glu-L-Lys-D-Ala-D-Ala)-di-trans,octa-cis-undecaprenyl diphosphate + L-glutamine + ATP + H2O = beta-D-GlcNAc-(1->4)-Mur2Ac(oyl-L-Ala-D-isoglutaminyl-L-Lys-D-Ala-D-Ala)-di-trans,octa-cis-undecaprenyl diphosphate + L-glutamate + ADP + phosphate + H(+) [RHEA:57928]
  beta-D-GlcNAc-(1->4)-Mur2Ac(oyl-L-Ala-gamma-D-O-P-Glu-L-Lys-D-Ala-D-Ala)-di-trans,octa-cis-undecaprenyl diphosphate + NH4(+) = beta-D-GlcNAc-(1->4)-Mur2Ac(oyl-L-Ala-D-isoglutaminyl-L-Lys-D-Ala-D-Ala)-di-trans,octa-cis-undecaprenyl diphosphate + phosphate + H(+) [RHEA:57932]
  beta-D-GlcNAc-(1->4)-Mur2Ac(oyl-L-Ala-gamma-D-Glu-L-Lys-D-Ala-D-Ala)-di-trans,octa-cis-undecaprenyl diphosphate + ATP = beta-D-GlcNAc-(1->4)-Mur2Ac(oyl-L-Ala-gamma-D-O-P-Glu-L-Lys-D-Ala-D-Ala)-di-trans,octa-cis-undecaprenyl diphosphate + ADP [RHEA:59488]
Other members. Genes: VT52_028915 (A0A1J4PTL3), VT52_028080 (A0A1J4PWI7), VT52_018765 (A0A1J4Q0W7), VT52_013250 (A0A1J4Q423), VT52_012925 (A0A1J4Q4K9), VT52_008255 (A0A1J4Q7A6), VT52_001185 (A0A1J4Q836), VT52_002405 (A0A1J4QA46), VT52_002400 (A0A1J4QAR0), VT52_000535 (A0A1J4QBY7)

Pathway: peptidoglycan biosynthesis (cell wall biogenesis) in Streptomyces malaysiense.
